UDP-N-acetyl-alpha-D-glucosamine biosynthesis in Micromonospora robiginosa

Class: Nucleotide-sugar biosynthesis. Proteins placed by automatic annotation (unreviewed entries).

Sub-pathway: UDP-N-acetyl-alpha-D-glucosamine from N-acetyl-alpha-D-glucosamine 1-phosphate
Step 1 of 1: UDP-N-acetylglucosamine diphosphorylase (EC 2.7.7.23); glucosamine-1-phosphate N-acetyltransferase (EC 2.3.1.157). Genes: glmU (H1D33_10355, A0A7L6BEA9)
  N-acetyl-alpha-D-glucosamine 1-phosphate + UTP + H(+) = UDP-N-acetyl-alpha-D-glucosamine + diphosphate [RHEA:13509]
  alpha-D-glucosamine 1-phosphate + acetyl-CoA = N-acetyl-alpha-D-glucosamine 1-phosphate + CoA + H(+) [RHEA:13725]
